Organism: Aegilops tauschii
Source: MapMan bin assignment (PLAZA 5.0)

Genes assigned to this bin (2):
- AET2Gv20301300
- AET2Gv20805500

MapMan bin: Secondary metabolism > terpenoids > methylerythritol phosphate (MEP) pathway > 1-deoxy-d-xylulose 5-phosphate import > D-xylulose kinase
Identifier: 9.1.2.1.1
Parent bin: Secondary metabolism > terpenoids > methylerythritol phosphate (MEP) pathway > 1-deoxy-d-xylulose 5-phosphate import
